One subsystem of Path2Models BMID000000141261, a genome-scale metabolic model of Drosophila grimshawi: 19 reactions and 26 genes.
The model assigns no subsystems; reactions are grouped by the KEGG pathway of their KEGG reaction, so a group may be only a fragment of its pathway. Arrows are two-way because the pipeline did not curate directions.

1. isocitrate hydro-lyase (cis-aconitate-forming), EC 4.2.1.3
   H2O + cis-aconitate(3-) <=> isocitrate(3-)  (intracellular)
   Genes: mAcon1 or Irp-1B

2. citrate hydro-lyase (cis-aconitate-forming), EC 4.2.1.3, 4.2.1.4
   H2O + cis-aconitate(3-) <=> citrate  (intracellular)
   Genes: mAcon1 or Irp-1B

3. acetyl-CoA:oxaloacetate C-acetyltransferase (thioester-hydrolysing), EC 2.3.3.1, 2.3.3.3, 4.1.3.7
   H2O + acetyl-CoA(4-) + oxaloacetate <=> H(+) + CoA + citrate  (intracellular)
   Genes: kdn or ATPCL

4. Acetyl-CoA:acetyl-CoA C-acetyltransferase, EC 2.3.1.16, 2.3.1.9
   CoA + acetoacetyl-CoA(4-) <=> 2 acetyl-CoA(4-)  (intracellular)
   Genes: Acat2 or Acat1

5. L-Glutamate:ammonia ligase (ADP-forming), EC 6.3.1.2
   H(+) + L-glutamine zwitterion + ADP + phosphate <=> NH4(+) + ATP + L-glutamate  (intracellular)
   Genes: Gs1 or Gs2 or GLS

6. Glycine:2-oxoglutarate aminotransferase, EC 2.6.1.4, 2.6.1.44
   2-oxoglutarate + glycine <=> glyoxylate + L-glutamate  (intracellular)
   Genes: Agxt or LOC6557381 or Daao2

7. L-Serine:glyoxylate aminotransferase, EC 2.6.1.45
   L-serine + glyoxylate <=> glycine + 3-hydroxypyruvate  (intracellular)
   Genes: Agxt

8. 5,10-Methylenetetrahydrofolate:glycine hydroxymethyltransferase, EC 2.1.2.1
   (6R)-5,10-methylenetetrahydrofolate + H2O + glycine <=> L-serine + (6S)-5,6,7,8-tetrahydrofolate  (intracellular)
   Genes: Shmt or LOC6561598

9. glycine synthase, EC 1.4.4.2, 1.8.1.4, 2.1.2.10
   glycine + (6S)-5,6,7,8-tetrahydrofolate + NAD(+) <=> NADH(2-) + CO(2) + NH4(+) + (6R)-5,10-methylenetetrahydrofolate  (intracellular)
   Genes: ppl

10. (S)-malate:NAD+ oxidoreductase, EC 1.1.1.299, 1.1.1.37, 1.1.1.38
   H(+) + NADH(2-) + oxaloacetate <=> NAD(+) + (S)-malate  (intracellular)
   Genes: Mdh1 or Mdh2 or LOC6559769 or LOC6559963

11. D-Glycerate:NAD+ 2-oxidoreductase, EC 1.1.1.26, 1.1.1.29, 1.1.1.79, 1.1.1.81
   H(+) + NADH(2-) + 3-hydroxypyruvate <=> D-glycerate + NAD(+)  (intracellular)
   Genes: LOC6563671

12. ATP:(R)-glycerate 3-phosphotransferase, EC 2.7.1.31
   H(+) + 3-phospho-D-glycerate + ADP <=> D-glycerate + ATP  (intracellular)
   Genes: LOC6561972

13. D-Glycerate:NADP+ 2-oxidoreductase, EC 1.1.1.79, 1.1.1.81, 1.1.1.92
   H(+) + 3-hydroxypyruvate + NADPH <=> D-glycerate + NADP(+)  (intracellular)
   Genes: LOC6563671

14. glycolate:NADP+ oxidoreductase, EC 1.1.1.26, 1.1.1.79
   H(+) + NADPH + glyoxylate <=> glycolate + NADP(+)  (intracellular)
   Genes: LOC6563671 or LOC6559974

15. Glycolate:oxygen 2-oxidoreductase, EC 1.1.3.-, 1.1.3.15
   hydrogen peroxide + glyoxylate <=> glycolate + dioxygen  (intracellular)
   Genes: LOC6559974 or LOC6563671

16. Glycolate:NAD+ oxidoreductase, EC 1.1.1.26, 1.1.1.29, 1.1.1.79
   H(+) + NADH(2-) + glyoxylate <=> glycolate + NAD(+)  (intracellular)
   Genes: LOC6563671 or LOC6559974

17. hydrogen-peroxide:hydrogen-peroxide oxidoreductase, EC 1.11.1.21, 1.11.1.6
   2 H2O + dioxygen <=> 2 hydrogen peroxide  (intracellular)
   Genes: LOC6566549 or LOC6558086

18. hydroxypyruvate aldose-ketose-isomerase, EC 5.3.1.22
   3-hydroxypyruvate <=> 2-hydroxy-3-oxopropanoate  (intracellular)
   Genes: Gip

19. N-Formyl-L-kynurenine amidohydrolase, EC 3.5.1.9
   H(+) + L-kynurenine zwitterion + formate <=> N-formyl-L-kynurenine zwitterion + H2O  (intracellular)
   Genes: LOC6566540

Subsystem: Glyoxylate and dicarboxylate metabolism